Organism: Parasphaerochaeta coccoides DSM 17374, genome GCF_000208385.1 (Spirochaetota); 9 of 11 orthologous groups of one pathway present.

- Cdd, Cytidine deaminase (COG0295; EC 3.5.4.5): SPICO_RS10110 (WP_013739697.1, 391 aa)
  (1) cytidine + H2O + H(+) = uridine + NH4(+). (2) 2'-deoxycytidine + H2O + H(+) = 2'-deoxyuridine + NH4(+)
- SsnA, Cytosine deaminase (COG0402; EC 3.5.4.1): SPICO_RS05050 (WP_013739598.1, 428 aa)
  cytosine + H2O + H(+) = uracil + NH4(+)
- Upp, Uracil phosphoribosyltransferase (COG0035; EC 2.4.2.9): SPICO_RS03720 (WP_013739350.1, 354 aa)
  UMP + diphosphate = 5-phospho-alpha-D-ribose 1-diphosphate + uracil
- Udk, Uridine kinase (COG0572; EC 2.7.1.48): SPICO_RS04985 (WP_013739586.1, 205 aa), SPICO_RS06295 (WP_013739834.1, 586 aa)
  (1) uridine + ATP = UMP + ADP + H(+). (2) cytidine + ATP = CMP + ADP + H(+)
- NrdB, Ribonucleotide reductase beta subunit (COG0208; EC 1.17.4.1): SPICO_RS08995 (WP_013740356.1, 360 aa)
  a 2'-deoxyribonucleoside 5'-diphosphate + [thioredoxin]-disulfide + H2O = a ribonucleoside 5'-diphosphate + [thioredoxin]-dithiol
- NrdA, Ribonucleotide reductase alpha subunit (COG0209; EC 1.17.4.1): SPICO_RS09000 (WP_041396024.1, 845 aa)
  a 2'-deoxyribonucleoside 5'-diphosphate + [thioredoxin]-disulfide + H2O = a ribonucleoside 5'-diphosphate + [thioredoxin]-dithiol
- Tdk, Thymidine kinase (COG1435; EC 2.7.1.21): SPICO_RS00185 (WP_013738675.1, 384 aa)
  thymidine + ATP = dTMP + ADP + H(+)
- Udp, Uridine phosphorylase (COG2820; EC 2.4.2.3): SPICO_RS02325 (WP_013739084.1, 261 aa)
  uridine + phosphate = alpha-D-ribose 1-phosphate + uracil
- URH1, Pyrimidine-specific ribonucleoside hydrolase (COG1957; EC 3.2.2.8): SPICO_RS05680 (WP_052295835.1, 355 aa)
  a pyrimidine ribonucleoside + H2O = a pyrimidine nucleobase + D-ribose
Not found in this genome: PyrR (COG2065), DeoA (COG0213)

Pathway or system: Pyrimidine salvage.
